Vesicle trafficking > post-Golgi trafficking > vesicle tethering > HOPS/CORVET tethering complexes > HOPS-specific component VPS39
Ceratophyllum demersum, MapMan bin assignment (PLAZA 5.0)

Identifier: 22.3.4.9.5
Parent bin: Vesicle trafficking > post-Golgi trafficking > vesicle tethering > HOPS/CORVET tethering complexes

Genes assigned to this bin (1):
- CDE09G0689
